Toluene degradation - Actinocatenispora sera
KEGG pathway aser00623
Organism: Actinocatenispora sera (Prokaryotes > Bacteria > Actinomycetota > Actinocatenispora)
Projected from a reference pathway through KEGG orthologs, so not all of it need apply to this organism.
Class: Metabolism > Xenobiotics biodegradation and metabolism

## Reactions
  3-Chloro-2-methyldienelactone => 3-Chloro-2-methylmaleylacetate. 3-Chloro-2-methyldienelactone + H2O <=> 3-Chloro-2-methylmaleylacetate (R09220, EC 3.1.1.45). Catalysed by carboxymethylenebutenolidase: Asera_07080, Asera_40670.
  2-Chloro-5-methyl-cis-dienelactone => 2-Chloro-5-methylmaleylacetate. 2-Chloro-5-methyl-cis-dienelactone + H2O <=> 2-Chloro-5-methylmaleylacetate (R09222, EC 3.1.1.45). Catalysed by carboxymethylenebutenolidase: Asera_07080, Asera_40670.
